A KEGG organism pathway
Organism: Tatumella citrea (Prokaryotes > Bacteria > Enterobacteria > Tatumella)
Projected from a reference pathway through KEGG orthologs, so not all of it need apply to this organism.

## Reaction sequence 1 (genes listed for only part of it)
1. Sulfur-carrier protein => Adenylyl-[sulfur-carrier protein]. Sulfur-carrier protein + ATP <=> Adenylyl-[sulfur-carrier protein] + Diphosphate (R07459, EC 2.7.7.73). Catalysed by sulfur carrier protein ThiS adenylyltransferase: A7K98_18355.
2. Adenylyl-[sulfur-carrier protein] => Thiocarboxy-[sulfur-carrier protein]. [Enzyme]-S-sulfanylcysteine + Adenylyl-[sulfur-carrier protein] + Reduced acceptor <=> AMP + Thiocarboxy-[sulfur-carrier protein] + [Enzyme]-cysteine + Acceptor (R07461, EC 2.8.1.4). Catalysed by tRNA uracil 4-sulfurtransferase: A7K98_05270.
3. New starting compound: L-Tyrosine => Iminoglycine. L-Tyrosine + S-Adenosyl-L-methionine + Reduced acceptor <=> Iminoglycine + 4-Cresol + 5'-Deoxyadenosine + L-Methionine + Acceptor (R10246, EC 4.1.99.19). Catalysed by 2-iminoacetate synthase: A7K98_18370.
4. 1-Deoxy-D-xylulose 5-phosphate + Iminoglycine + Thiocarboxy-[sulfur-carrier protein] => 2-[(2R,5Z)-2-Carboxy-4-methylthiazol-5(2H)-ylidene]ethyl phosphate. 1-Deoxy-D-xylulose 5-phosphate + Iminoglycine + Thiocarboxy-[sulfur-carrier protein] <=> 2-[(2R,5Z)-2-Carboxy-4-methylthiazol-5(2H)-ylidene]ethyl phosphate + Sulfur-carrier protein + 2 H2O (R10247, EC 2.8.1.10). Catalysed by thiazole synthase: A7K98_18365.
5. 2-[(2R,5Z)-2-Carboxy-4-methylthiazol-5(2H)-ylidene]ethyl phosphate => 2-(2-Carboxy-4-methylthiazol-5-yl)ethyl phosphate. Reaction R09977. No gene is listed for this step.
6. New starting compound: Aminoimidazole ribotide => 4-Amino-2-methyl-5-(phosphooxymethyl)pyrimidine. Aminoimidazole ribotide + S-Adenosyl-L-methionine <=> 4-Amino-2-methyl-5-(phosphooxymethyl)pyrimidine + 5'-Deoxyadenosine + L-Methionine + Formate + CO (R03472, EC 4.1.99.17). Catalysed by phosphomethylpyrimidine synthase: A7K98_18345.
7. 4-Amino-2-methyl-5-(phosphooxymethyl)pyrimidine => 4-Amino-5-hydroxymethyl-2-methylpyrimidine diphosphate. ATP + 4-Amino-2-methyl-5-(phosphooxymethyl)pyrimidine <=> ADP + 4-Amino-5-hydroxymethyl-2-methylpyrimidine diphosphate (R04509, EC 2.7.4.7). Catalysed by hydroxymethylpyrimidine/phosphomethylpyrimidine kinase: A7K98_13265.
8. 4-Amino-5-hydroxymethyl-2-methylpyrimidine diphosphate + 2-(2-Carboxy-4-methylthiazol-5-yl)ethyl phosphate => Thiamin monophosphate. 4-Amino-5-hydroxymethyl-2-methylpyrimidine diphosphate + 2-(2-Carboxy-4-methylthiazol-5-yl)ethyl phosphate <=> Thiamin monophosphate + Diphosphate + CO2 (R10712, EC 2.5.1.3). Catalysed by thiamine-phosphate pyrophosphorylase: A7K98_18350.
9. Thiamin monophosphate => Thiamin diphosphate. ATP + Thiamin monophosphate <=> ADP + Thiamin diphosphate (R00617, EC 2.7.4.16). Catalysed by thiamine-monophosphate kinase: A7K98_05245.

## Reaction sequence 2
1. 5-(2-Hydroxyethyl)-4-methylthiazole => 4-Methyl-5-(2-phosphooxyethyl)thiazole. ATP + 5-(2-Hydroxyethyl)-4-methylthiazole <=> ADP + 4-Methyl-5-(2-phosphooxyethyl)thiazole (R04448, EC 2.7.1.50). Catalysed by hydroxyethylthiazole kinase: A7K98_13270.
2. New starting compound: 4-Amino-5-hydroxymethyl-2-methylpyrimidine => 4-Amino-2-methyl-5-(phosphooxymethyl)pyrimidine. ATP + 4-Amino-5-hydroxymethyl-2-methylpyrimidine <=> ADP + 4-Amino-2-methyl-5-(phosphooxymethyl)pyrimidine (R03471, EC 2.7.1.49). Catalysed by hydroxymethylpyrimidine/phosphomethylpyrimidine kinase: A7K98_13265.
3. 4-Amino-2-methyl-5-(phosphooxymethyl)pyrimidine => 4-Amino-5-hydroxymethyl-2-methylpyrimidine diphosphate. Reaction R04509 (A7K98_13265), as in step 7 of reaction sequence 1.
4. 4-Amino-5-hydroxymethyl-2-methylpyrimidine diphosphate + 4-Methyl-5-(2-phosphooxyethyl)thiazole => Thiamin monophosphate. 4-Amino-5-hydroxymethyl-2-methylpyrimidine diphosphate + 4-Methyl-5-(2-phosphooxyethyl)thiazole <=> Diphosphate + Thiamin monophosphate (R03223, EC 2.5.1.3). Catalysed by thiamine-phosphate pyrophosphorylase: A7K98_18350.

## Further reactions
  Thiamin monophosphate => Thiamine. Thiamin monophosphate + H2O <=> Thiamine + Orthophosphate (R02135, EC 3.1.3.1, 3.1.3.100). Catalysed by alkaline phosphatase: A7K98_01855; ribosome biogenesis GTPase / thiamine phosphate phosphatase: A7K98_17230.
  Thiamin diphosphate => Thiamin monophosphate. Thiamin diphosphate + H2O <=> Thiamin monophosphate + Orthophosphate (R00615, EC 3.6.1.-). Catalysed by ribosome biogenesis GTPase / thiamine phosphate phosphatase: A7K98_17230.
  Thiamin diphosphate => Thiamin triphosphate. Thiamin diphosphate + ADP <=> Thiamin triphosphate + AMP (R11319, EC 2.7.4.3). Catalysed by adenylate kinase: A7K98_05515.
  Thiamine => Thiamin monophosphate. ATP + Thiamine <=> ADP + Thiamin monophosphate (R02134, EC 2.7.1.89). Catalysed by thiamine kinase: A7K98_07615.
  D-Glyceraldehyde 3-phosphate + Pyruvate => 1-Deoxy-D-xylulose 5-phosphate. Pyruvate + D-Glyceraldehyde 3-phosphate <=> 1-Deoxy-D-xylulose 5-phosphate + CO2 (R05636, EC 2.2.1.7). Catalysed by 1-deoxy-D-xylulose-5-phosphate synthase: A7K98_05255.
  [Enzyme]-cysteine + L-Cysteine => [Enzyme]-S-sulfanylcysteine. [Enzyme]-cysteine + L-Cysteine <=> [Enzyme]-S-sulfanylcysteine + L-Alanine (R07460, EC 2.8.1.7). Catalysed by cysteine desulfurase: A7K98_14890.

This pathway is Thiamine metabolism - Tatumella citrea.
KEGG pathway tci00730
Class: Metabolism > Metabolism of cofactors and vitamins

## Modules complete in this genome
  Thiamine biosynthesis, prokaryotes, AIR (+ DXP/tyrosine) => TMP/TPP (M00127)
  Thiamine salvage pathway, HMP/HET => TMP (M00899)
